Pyridoxal 5'-phosphate biosynthesis in Streptobacillus felis

Class: Cofactor biosynthesis. Proteins placed by automatic annotation (unreviewed entries).

Member: pyridoxal 5'-phosphate synthase (glutamine hydrolyzing) (EC 4.3.3.6). Genes: pdxS (HP397_00380, A0A7Z0PDJ8)
  aldehydo-D-ribose 5-phosphate + D-glyceraldehyde 3-phosphate + L-glutamine = pyridoxal 5'-phosphate + L-glutamate + phosphate + 3 H2O + H(+) [RHEA:31507]
Member: pyridoxal 5'-phosphate synthase (glutamine hydrolyzing) (EC 4.3.3.6); glutaminase (EC 3.5.1.2). Genes: pdxT (HP397_00375, A0A7Z0PDR3)
  aldehydo-D-ribose 5-phosphate + D-glyceraldehyde 3-phosphate + L-glutamine = pyridoxal 5'-phosphate + L-glutamate + phosphate + 3 H2O + H(+) [RHEA:31507]
  L-glutamine + H2O = L-glutamate + NH4(+) [RHEA:15889]
